MapMan bin: Cellular respiration > oxidative phosphorylation > NADH dehydrogenase complex > non-core modules > component NduFS4
Species: Capsicum annuum
Database: MapMan bin assignment (PLAZA 5.0)
Identifier: 2.4.1.4.3
Parent bin: Cellular respiration > oxidative phosphorylation > NADH dehydrogenase complex > non-core modules

Genes assigned to this bin (1):
- CAN.G1075.44
